A KEGG organism pathway
Organism: Bradyrhizobium genosp. P (Prokaryotes > Bacteria > Alphaproteobacteria > Bradyrhizobium)
Genes are placed on KEGG's reference pathway by orthology. The organism may not use every step.

[Reactions]
  L-Tyrosine => L-Tyrosyl-tRNA(Tyr). ATP + L-Tyrosine + tRNA(Tyr) <=> AMP + Diphosphate + L-Tyrosyl-tRNA(Tyr) (R02918, EC 6.1.1.1). Catalysed by tyrosyl-tRNA synthetase: tyrS (ACP2YO_25800).
  L-Alanine => L-Alanyl-tRNA. ATP + L-Alanine + tRNA(Ala) <=> AMP + Diphosphate + L-Alanyl-tRNA (R03038, EC 6.1.1.7). Catalysed by alanyl-tRNA synthetase: alaS (ACP2YO_17205).
  L-Arginine => L-Arginyl-tRNA(Arg). ATP + L-Arginine + tRNA(Arg) <=> AMP + Diphosphate + L-Arginyl-tRNA(Arg) (R03646, EC 6.1.1.19). Catalysed by arginyl-tRNA synthetase: argS (ACP2YO_23640).
  L-Asparaginyl-tRNA(Asn) => L-Aspartyl-tRNA(Asn). L-Asparaginyl-tRNA(Asn) + L-Glutamate + Orthophosphate + ADP <=> L-Aspartyl-tRNA(Asn) + L-Glutamine + ATP + H2O (R04212, EC 6.3.5.6). Catalysed by aspartyl-tRNA(Asn)/glutamyl-tRNA(Gln) amidotransferase subunit A: ACP2YO_09980, ACP2YO_17845, gatA (ACP2YO_22085), ACP2YO_31055, ACP2YO_31680, ACP2YO_46060; aspartyl-tRNA(Asn)/glutamyl-tRNA(Gln) amidotransferase subunit B: gatB (ACP2YO_22100); aspartyl-tRNA(Asn)/glutamyl-tRNA(Gln) amidotransferase subunit C: gatC (ACP2YO_22075).
  L-Cysteine => L-Cysteinyl-tRNA(Cys). ATP + L-Cysteine + tRNA(Cys) <=> AMP + Diphosphate + L-Cysteinyl-tRNA(Cys) (R03650, EC 6.1.1.16). Catalysed by cysteinyl-tRNA synthetase: cysS (ACP2YO_28325).
  L-Glutamine => Glutaminyl-tRNA. ATP + L-Glutamine + tRNA(Gln) <=> AMP + Diphosphate + Glutaminyl-tRNA (R03652, EC 6.1.1.18). Catalysed by glutaminyl-tRNA synthetase: ACP2YO_23180.
  Glutaminyl-tRNA => L-Glutamyl-tRNA(Gln). Glutaminyl-tRNA + L-Glutamate + Orthophosphate + ADP <=> L-Glutamyl-tRNA(Gln) + L-Glutamine + ATP + H2O (R03905, EC 6.3.5.7). Catalysed by aspartyl-tRNA(Asn)/glutamyl-tRNA(Gln) amidotransferase subunit A: ACP2YO_09980, ACP2YO_17845, gatA, ACP2YO_31055, ACP2YO_31680, ACP2YO_46060; aspartyl-tRNA(Asn)/glutamyl-tRNA(Gln) amidotransferase subunit B: gatB; aspartyl-tRNA(Asn)/glutamyl-tRNA(Gln) amidotransferase subunit C: gatC.
  Glycine => Glycyl-tRNA(Gly). ATP + Glycine + tRNA(Gly) <=> AMP + Diphosphate + Glycyl-tRNA(Gly) (R03654, EC 6.1.1.14). Catalysed by glycyl-tRNA synthetase alpha chain: ACP2YO_11185; glycyl-tRNA synthetase beta chain: glyS (ACP2YO_11190).
  L-Histidine => L-Histidyl-tRNA(His). ATP + L-Histidine + tRNA(His) <=> AMP + Diphosphate + L-Histidyl-tRNA(His) (R03655, EC 6.1.1.21). Catalysed by histidyl-tRNA synthetase: hisS (ACP2YO_40340).
  L-Isoleucine => L-Isoleucyl-tRNA(Ile). ATP + L-Isoleucine + tRNA(Ile) <=> AMP + Diphosphate + L-Isoleucyl-tRNA(Ile) (R03656, EC 6.1.1.5). Catalysed by isoleucyl-tRNA synthetase: ileS (ACP2YO_40450).
  L-Leucine => L-Leucyl-tRNA. ATP + L-Leucine + tRNA(Leu) <=> AMP + Diphosphate + L-Leucyl-tRNA (R03657, EC 6.1.1.4). Catalysed by leucyl-tRNA synthetase: leuS (ACP2YO_01210).
  L-Lysine => L-Lysyl-tRNA. ATP + L-Lysine + tRNA(Lys) <=> AMP + Diphosphate + L-Lysyl-tRNA (R03658, EC 6.1.1.6). Catalysed by lysyl-tRNA synthetase, class I: ACP2YO_45370.
  L-Methionine => L-Methionyl-tRNA. ATP + L-Methionine + tRNA(Met) <=> AMP + Diphosphate + L-Methionyl-tRNA (R03659, EC 6.1.1.10). Catalysed by methionyl-tRNA synthetase: metG (ACP2YO_24620).
  L-Methionyl-tRNA + 10-Formyltetrahydrofolate <=> Tetrahydrofolate + N-Formylmethionyl-tRNA (R03940, EC 2.1.2.9). Catalysed by methionyl-tRNA formyltransferase: fmt (ACP2YO_03555), ACP2YO_23980.
  L-Phenylalanine => L-Phenylalanyl-tRNA(Phe). ATP + L-Phenylalanine + tRNA(Phe) <=> AMP + Diphosphate + L-Phenylalanyl-tRNA(Phe) (R03660, EC 6.1.1.20). Catalysed by phenylalanyl-tRNA synthetase alpha chain: pheS (ACP2YO_00795); phenylalanyl-tRNA synthetase beta chain: pheT (ACP2YO_00805).
  L-Proline => L-Prolyl-tRNA(Pro). ATP + L-Proline + tRNA(Pro) <=> AMP + Diphosphate + L-Prolyl-tRNA(Pro) (R03661, EC 6.1.1.15). Catalysed by prolyl-tRNA synthetase: proS (ACP2YO_23050).
  L-Serine => L-Seryl-tRNA(Ser). ATP + L-Serine + tRNA(Ser) <=> AMP + Diphosphate + L-Seryl-tRNA(Ser) (R03662, EC 6.1.1.11). Catalysed by seryl-tRNA synthetase: serS (ACP2YO_23680).
  L-Threonine => L-Threonyl-tRNA(Thr). ATP + L-Threonine + tRNA(Thr) <=> AMP + Diphosphate + L-Threonyl-tRNA(Thr) (R03663, EC 6.1.1.3). Catalysed by threonyl-tRNA synthetase: thrS (ACP2YO_18365), thrS (ACP2YO_23320).
  L-Tryptophan => L-Tryptophanyl-tRNA(Trp). ATP + L-Tryptophan + tRNA(Trp) <=> AMP + Diphosphate + L-Tryptophanyl-tRNA(Trp) (R03664, EC 6.1.1.2). Catalysed by tryptophanyl-tRNA synthetase: trpS (ACP2YO_00215).
  L-Valine => L-Valyl-tRNA(Val). ATP + L-Valine + tRNA(Val) <=> AMP + Diphosphate + L-Valyl-tRNA(Val) (R03665, EC 6.1.1.9). Catalysed by valyl-tRNA synthetase: ACP2YO_24770.
  L-Aspartate => L-Aspartyl-tRNA(Asp). tRNA(Asp) + L-Aspartate + ATP <=> L-Aspartyl-tRNA(Asp) + Diphosphate + AMP (R05577, EC 6.1.1.12). Catalysed by aspartyl-tRNA synthetase: aspS (ACP2YO_26780).
  L-Glutamate => L-Glutamyl-tRNA(Glu). tRNA(Glu) + L-Glutamate + ATP <=> L-Glutamyl-tRNA(Glu) + Diphosphate + AMP (R05578, EC 6.1.1.17). Catalysed by glutamyl-tRNA synthetase: gltX (ACP2YO_23175).
  L-Serine => L-Seryl-tRNA(Sec). ATP + L-Serine + tRNA(Sec) <=> AMP + Diphosphate + L-Seryl-tRNA(Sec) (R08218, EC 6.1.1.11). Catalysed by seryl-tRNA synthetase: serS.

[Other genes on the map]
  ACP2YO_00555: tRNA-Ala [K14218]
  ACP2YO_01625: tRNA-Ala [K14218]
  ACP2YO_44620: tRNA-Ala [K14218]
  ACP2YO_03625: tRNA-Arg [K14219]
  ACP2YO_21200: tRNA-Arg [K14219]
  ACP2YO_46605: tRNA-Arg [K14219]
  ACP2YO_47575: tRNA-Arg [K14219]
  ACP2YO_24905: tRNA-Asn [K14220]
  ACP2YO_22810: tRNA-Asp [K14221]
  ACP2YO_24945: tRNA-Cys [K14222]
  ACP2YO_27315: tRNA-Cys [K14222]
  ACP2YO_27955: tRNA-Gln [K14223]
  ACP2YO_34865: tRNA-Gln [K14223]
  ACP2YO_25460: tRNA-Glu [K14224]
  ACP2YO_39855: tRNA-Glu [K14224]
  ACP2YO_01375: tRNA-Gly [K14225]
  ACP2YO_18675: tRNA-Gly [K14225]
  ACP2YO_45525: tRNA-Gly [K14225]
  ACP2YO_06325: tRNA-His [K14226]
  ACP2YO_44625: tRNA-Ile [K14227]
  ACP2YO_00735: tRNA-Leu [K14228]
  ACP2YO_05980: tRNA-Leu [K14228]
  ACP2YO_17920: tRNA-Leu [K14228]
  ACP2YO_21365: tRNA-Leu [K14228]
  ACP2YO_22750: tRNA-Leu [K14228]
  ACP2YO_24065: tRNA-Lys [K14229]
  ACP2YO_37255: tRNA-Lys [K14229]
  ACP2YO_07290: tRNA-Met [K14230]
  ACP2YO_11655: tRNA-OTHER [K14230]
  ACP2YO_35645: tRNA-Ile [K14230]
  ACP2YO_44500: tRNA-Met [K14230]
  ACP2YO_44890: tRNA-Phe [K14231]
  ACP2YO_11335: tRNA-Pro [K14232]
  ACP2YO_22450: tRNA-Pro [K14232]
  ACP2YO_25400: tRNA-Pro [K14232]
  ACP2YO_02505: tRNA-Ser [K14233]
  ACP2YO_02980: tRNA-Ser [K14233]
  ACP2YO_22155: tRNA-Ser [K14233]
  ACP2YO_24505: tRNA-Ser [K14233]
  ACP2YO_01540: tRNA-Thr [K14234]
  ACP2YO_18570: tRNA-Thr [K14234]
  ACP2YO_44945: tRNA-Thr [K14234]
  ACP2YO_19050: tRNA-Trp [K14235]
  ACP2YO_09220: tRNA-Val [K14237]
  ACP2YO_22785: tRNA-Val [K14237]
  ACP2YO_36995: tRNA-Val [K14237]

This pathway is Aminoacyl-tRNA biosynthesis - Bradyrhizobium genosp. P.
KEGG pathway bgep00970
Class: Genetic Information Processing > Translation
